Other Amino Acid Metabolism in Nevskia soli DSM 19509
Subsystem of EMBL GEMs Nevskia soli DSM 19509, a genome-scale metabolic model of Nevskia soli DSM 19509. It holds 3 reactions and 3 genes.
The model file names no subsystems; reactions are grouped by the subsystem or pathway that their identifiers have in BiGG, VMH, KEGG or MetaCyc, so a group may be only a fragment of its pathway.

1. Choline dehydrogenase, EC 1.1.1.1
   Choline + NAD+ -> Betaine aldehyde + H+ + NADH  (cytosol)
   Genes: WP_029922719.1 or WP_051748875.1

2. G glutamyltransferase, EC 2.3.2.2
   L-Alanine + Reduced glutathione -> Cys-Gly + 5 L Glutamyl L alanine  (cytosol)
   Genes: WP_051749045.1

3. NH4OH dissociation
   H+ + Ammonium hydroxide <-> H2O + Ammonium  (cytosol)

Genes: WP_029922719.1, WP_051748875.1, WP_051749045.1